Organism: Marmoricola solisilvae YR1, genome GCF_031656915.1 (Actinomycetota); 2 of 3 orthologous groups of one pathway present.

- LipA, Lipoate synthase (COG0320; EC 2.8.1.8): Q9R13_RS00645 (WP_310963103.1, 312 aa)
- LipB, Lipoate-protein ligase B (COG0321; EC 2.3.1.181): Q9R13_RS00660 (WP_310963106.1, 239 aa)
Not found in this genome: LplA (COG0095)

Pathway or system: Lipoate biosynthesis.
